Organism: Thalassovita taeanensis. Proteins placed by automatic annotation (unreviewed entries).

Member: UDP-glucose 4-epimerase (EC 5.1.3.2). Genes: SAMN04488092_1032 (A0A1H9BUF3), SAMN04488092_12117 (A0A1H9KX18)
  UDP-alpha-D-glucose = UDP-alpha-D-galactose [RHEA:22168]

Pathway: galactose metabolism (carbohydrate metabolism) in Thalassovita taeanensis.
